Pathway: Phenylalanine, tyrosine and tryptophan biosynthesis - Cytobacillus spongiae
KEGG pathway cspg00400
Organism: Cytobacillus spongiae (Prokaryotes > Bacteria > Bacilli > Cytobacillus)
Genes are placed on KEGG's reference pathway by orthology. The organism may not use every step.
Class: Metabolism > Amino acid metabolism

Shikimate pathway, phosphoenolpyruvate + erythrose-4P => chorismate (module M00022, complete in this genome):
1. Phosphoenolpyruvate + D-Erythrose 4-phosphate => 2-Dehydro-3-deoxy-D-arabino-heptonate 7-phosphate. Phosphoenolpyruvate + D-Erythrose 4-phosphate + H2O <=> 2-Dehydro-3-deoxy-D-arabino-heptonate 7-phosphate + Orthophosphate (R01826, EC 2.5.1.54). Catalysed by 3-deoxy-7-phosphoheptulonate synthase / chorismate mutase: LS684_16345.
2. 2-Dehydro-3-deoxy-D-arabino-heptonate 7-phosphate => 3-Dehydroquinate. 2-Dehydro-3-deoxy-D-arabino-heptonate 7-phosphate <=> 3-Dehydroquinate + Orthophosphate (R03083, EC 4.2.3.4). Catalysed by 3-dehydroquinate synthase: aroB (LS684_13295).
3. 3-Dehydroquinate <=> 3-Dehydroshikimate. 3-Dehydroquinate <=> 3-Dehydroshikimate + H2O (R03084, EC 4.2.1.10). Catalysed by 3-dehydroquinate dehydratase II: aroQ (LS684_14260).
4. 3-Dehydroshikimate <=> Shikimate. Shikimate + NADP+ <=> 3-Dehydroshikimate + NADPH + H+ (R02413, EC 1.1.1.25). Catalysed by shikimate dehydrogenase: aroE (LS684_14985).
5. Shikimate => Shikimate 3-phosphate. ATP + Shikimate <=> ADP + Shikimate 3-phosphate (R02412, EC 2.7.1.71). Catalysed by shikimate kinase: LS684_14340.
6. Shikimate 3-phosphate <=> 5-O-(1-Carboxyvinyl)-3-phosphoshikimate. Phosphoenolpyruvate + Shikimate 3-phosphate <=> Orthophosphate + 5-O-(1-Carboxyvinyl)-3-phosphoshikimate (R03460, EC 2.5.1.19). Catalysed by 3-phosphoshikimate 1-carboxyvinyltransferase: aroA (LS684_13275).
7. 5-O-(1-Carboxyvinyl)-3-phosphoshikimate => Chorismate. 5-O-(1-Carboxyvinyl)-3-phosphoshikimate <=> Chorismate + Orthophosphate (R01714, EC 4.2.3.5). Catalysed by chorismate synthase: aroC (LS684_13300).

Tryptophan biosynthesis, chorismate => tryptophan (module M00023, complete in this genome):
1. Chorismate => Anthranilate. Chorismate + Ammonia <=> Anthranilate + Pyruvate + H2O (R00985, EC 4.1.3.27). Catalysed by anthranilate synthase component I: trpE (LS684_11870), trpE (LS684_23660); anthranilate synthase component II: LS684_11865, LS684_23655. Alternatively: Chorismate + L-Glutamine <=> Anthranilate + Pyruvate + L-Glutamate (R00986, EC 4.1.3.27). Catalysed by anthranilate synthase component I: trpE; anthranilate synthase component II: LS684_11865, LS684_23655.
2. Anthranilate <=> N-(5-Phospho-D-ribosyl)anthranilate. N-(5-Phospho-D-ribosyl)anthranilate + Diphosphate <=> Anthranilate + 5-Phospho-alpha-D-ribose 1-diphosphate (R01073, EC 2.4.2.18). Catalysed by anthranilate phosphoribosyltransferase: trpD (LS684_11860), trpD (LS684_23650).
3. N-(5-Phospho-D-ribosyl)anthranilate <=> 1-(2-Carboxyphenylamino)-1-deoxy-D-ribulose 5-phosphate (R03509, EC 5.3.1.24). Catalysed by phosphoribosylanthranilate isomerase: LS684_11850, LS684_23640.
4. 1-(2-Carboxyphenylamino)-1-deoxy-D-ribulose 5-phosphate <=> Indoleglycerol phosphate. 1-(2-Carboxyphenylamino)-1-deoxy-D-ribulose 5-phosphate <=> Indoleglycerol phosphate + CO2 + H2O (R03508, EC 4.1.1.48). Catalysed by indole-3-glycerol phosphate synthase: trpC (LS684_11855), trpC (LS684_23645).
5. Indoleglycerol phosphate <=> L-Tryptophan. L-Serine + Indoleglycerol phosphate <=> L-Tryptophan + D-Glyceraldehyde 3-phosphate + H2O (R02722, EC 4.2.1.20). Catalysed by tryptophan synthase alpha chain: trpA (LS684_11840), trpA (LS684_23630); tryptophan synthase beta chain: trpB (LS684_11845), trpB (LS684_23635).

Phenylalanine biosynthesis, chorismate => phenylpyruvate => phenylalanine (module M00024, partly present):
1. Chorismate <=> Prephenate (R01715, EC 5.4.99.5). Catalysed by chorismate mutase: aroH (LS684_13290); chorismate mutase: LS684_15370; 3-deoxy-7-phosphoheptulonate synthase / chorismate mutase: LS684_16345.
2. Prephenate => Phenylpyruvate. Prephenate <=> Phenylpyruvate + H2O + CO2 (R01373, EC 4.2.1.51). Catalysed by prephenate dehydratase: pheA (LS684_15365).
3. Phenylpyruvate <=> L-Phenylalanine. L-Phenylalanine + 2-Oxoglutarate <=> Phenylpyruvate + L-Glutamate (R00694, EC 2.6.1.1, 2.6.1.9). Catalysed by aspartate aminotransferase: LS684_13145; histidinol-phosphate aminotransferase: hisC (LS684_13285).

Tyrosine biosynthesis, chorismate => HPP => tyrosine (module M00025, partly present):
1. Chorismate <=> Prephenate. Reaction R01715 (aroH, LS684_15370, LS684_16345), as in step 1 of module M00024.
2. Prephenate <=> 3-(4-Hydroxyphenyl)pyruvate. Prephenate + NAD+ <=> 3-(4-Hydroxyphenyl)pyruvate + CO2 + NADH + H+ (R01728, EC 1.3.1.12). Catalysed by prephenate dehydrogenase: LS684_13280.
3. 3-(4-Hydroxyphenyl)pyruvate <=> L-Tyrosine. L-Tyrosine + 2-Oxoglutarate <=> 3-(4-Hydroxyphenyl)pyruvate + L-Glutamate (R00734, EC 2.6.1.1, 2.6.1.9). Catalysed by aspartate aminotransferase: LS684_13145; histidinol-phosphate aminotransferase: hisC.

Further reactions:
* L-Arogenate => L-Phenylalanine. L-Arogenate <=> L-Phenylalanine + H2O + CO2 (R00691, EC 4.2.1.51). Catalysed by prephenate dehydratase: pheA.
* Indoleglycerol phosphate <=> Indole. Indoleglycerol phosphate <=> Indole + D-Glyceraldehyde 3-phosphate (R02340, EC 4.2.1.20). Catalysed by tryptophan synthase alpha chain: trpA; tryptophan synthase beta chain: trpB.
* Indole => L-Tryptophan. L-Serine + Indole <=> L-Tryptophan + H2O (R00674, EC 4.2.1.20). Catalysed by tryptophan synthase alpha chain: trpA; tryptophan synthase beta chain: trpB.
* L-Phenylalanine => L-Tyrosine. Tetrahydrobiopterin + L-Phenylalanine + Oxygen <=> Dihydrobiopterin + L-Tyrosine + H2O (R01795, EC 1.14.16.1). Catalysed by phenylalanine-4-hydroxylase: LS684_17995.

Compounds on the reference map, across all species:
Phosphoenolpyruvate; L-Tryptophan; L-Phenylalanine; L-Tyrosine; Anthranilate; 5-Phospho-alpha-D-ribose 1-diphosphate; Phenylpyruvate; 3,4-Dihydroxybenzoate; Chorismate; Prephenate; D-Erythrose 4-phosphate; Quinate; D-Fructose 1,6-bisphosphate; L-Aspartate 4-semialdehyde; Indole; Shikimate; 3-Hydroxybenzoate; L-Arogenate; 3-Dehydroquinate; D-Fructose 1-phosphate; 3-(4-Hydroxyphenyl)pyruvate; 5-O-(1-Carboxyvinyl)-3-phosphoshikimate; 1-(2-Carboxyphenylamino)-1-deoxy-D-ribulose 5-phosphate; 3-Dehydroshikimate; Shikimate 3-phosphate; Indoleglycerol phosphate; N-(5-Phospho-D-ribosyl)anthranilate; 2-Dehydro-3-deoxy-D-arabino-heptonate 7-phosphate; 6-Deoxy-5-ketofructose 1-phosphate; 2-Amino-3,7-dideoxy-D-threo-hept-6-ulosonic acid; L-Homophenylalanine; 2-Oxo-4-phenylbutyric acid; 2-Benzylmalic acid; 3-Benzylmalic acid; (4R,5R)-4,5-Dihydroxycyclohexa-1(6),2-diene-1-carboxylate

Modules complete in this genome:
* Shikimate pathway, phosphoenolpyruvate + erythrose-4P => chorismate (M00022)
* Tryptophan biosynthesis, chorismate => tryptophan (M00023)

Related pathways:
* Glycolysis / Gluconeogenesis; Pentose phosphate pathway; Ubiquinone and other terpenoid-quinone biosynthesis; Tyrosine metabolism; Phenylalanine metabolism; Benzoate degradation; Tryptophan metabolism; Carbon fixation by Calvin cycle; Folate biosynthesis
